Biosynthesis of unsaturated fatty acids - Paenibacillus mucilaginosus KNP414
KEGG pathway pms01040
Organism: Paenibacillus mucilaginosus KNP414 (Prokaryotes > Bacteria > Bacilli > Paenibacillus)
Genes are placed on KEGG's reference pathway by orthology. The organism may not use every step.
Class: Metabolism > Lipid metabolism

Reactions:
Palmitoyl-CoA => Hexadecanoic acid. Palmitoyl-CoA + H2O <=> CoA + Hexadecanoic acid (R01274, EC 3.1.2.2, 3.1.2.-). Catalysed by acyl-CoA thioesterase I: KNP414_03517, KNP414_04753.
Octadecanoyl-[acyl-carrier protein] => Oleoyl-[acyl-carrier protein]. Octadecanoyl-[acyl-carrier protein] + 2 Reduced ferredoxin + Oxygen + 2 H+ <=> Oleoyl-[acyl-carrier protein] + 2 Oxidized ferredoxin + 2 H2O (R03370, EC 1.14.19.2). Catalysed by acyl-[acyl-carrier protein] desaturase: KNP414_00297.
